# Bile secretion - Ursus arctos (brown bear)
KEGG pathway uah04976
Organism: Ursus arctos (brown bear) (Eukaryotes > Animals > Mammals > Carnivora)
Derived from the reference map by orthology, which does not show that the pathway is active here.
Class: Organismal Systems > Digestive system

Bile is a vital secretion, essential for digestion and absorption of fats and fat-soluble vitamins in the small intestine. Moreover, bile is an important route of elimination for excess cholesterol and many waste product, bilirubin, drugs and toxic compounds. Bile secretion depends on the function of membrane transport systems in hepatocytes and cholangiocytes and on the structural and functional integrity of the biliary tree. The hepatocytes generate the so-called primary bile in their canaliculi. Cholangiocytes modify the canalicular bile by secretory and reabsorptive processes as bile passes through the bile ducts. The main solutes in bile are bile acids, which stimulate bile secretion osmotically, as well as facilitate the intestinal absorption of dietary lipids by their detergent properties. Bile acids are also important signalling molecules. Through the activation of nuclear receptors, they regulate their own synthesis and transport rates.

[Interactions and regulation (reference wiring, genes placed by orthology)]
- Cholic acid/Chenodeoxycholate/Taurocholate binds NR1H4.
- NR1H4 binds RXRA.
- NR1H4 induces expression of NR0B2, ABCB11 and ABCC2.
- NR0B2 represses expression of 113268152 [CYP7A1], SLCO1A2/SLCO1B3 and SLC10A1.
- NR1H4 induces expression of ABCB4 and the complex of SLC51A + SLC51B.
- SCT activates SCTR.
- SCTR activates GNAS/113258223 [GNAS].
- GNAS/113258223 [GNAS] activates ADCY1 group (ADCY1, ADCY2, ADCY3, ADCY4, ADCY5, ADCY6, ADCY7, ADCY8, ADCY9).
- ADCY1 group activates 3',5'-Cyclic AMP.
- 3',5'-Cyclic AMP activates PRKACB/PRKACA.
- PRKACB/PRKACA activates CFTR.

[Genes]
- EPHX1 (113262914): epoxide hydrolase 1 [K01253; EC 3.3.2.9]
- SLCO1A2 (113257824): solute carrier organic anion transporter family member 1A2 [K03460]
- SLCO1B3 (113257823): solute carrier organic anion transporter family member 1B3 isoform X1 [K05043]
- SLC10A1 (113270388): hepatic sodium/bile acid cotransporter [K14341]
- SLC22A7 (113261268): solute carrier family 22 member 7 isoform X1 [K08204]
- SLC22A8 (113246969): organic anion transporter 3 isoform X1 [K08205]
- 113259624: solute carrier family 22 member 1 [K08198]
- HMGCR (113255200): 3-hydroxy-3-methylglutaryl-Coenzyme A reductase isoform X2 [K00021; EC 1.1.1.34]
- SCARB1 (113266877): scavenger receptor class B member 1 isoform X3 [K13885]
- LDLR (113243010): low-density lipoprotein receptor [K12473]
- NCEH1 (113254997): neutral cholesterol ester hydrolase 1 [K14349; EC 3.1.1.-]
- 113268152: cytochrome P450 7A1 [K00489; EC 1.14.14.23]
- NR1H4 (113256101): bile acid receptor isoform X1 [K08537]
- RXRA (113266584): retinoic acid receptor RXR-alpha isoform X5 [K08524]
- NR0B2 (113268448): nuclear receptor subfamily 0 group B member 2 isoform X1 [K08563]
- 113250325: UDP-glucuronosyltransferase 1A1-like isoform X1 [K00699; EC 2.4.1.17]
- 113262548: UDP-glucuronosyltransferase 2B31 [K00699; EC 2.4.1.17]
- 113262550: UDP-glucuronosyltransferase 2A2 isoform X2 [K00699; EC 2.4.1.17]
- 113262552: UDP-glucuronosyltransferase 2A3-like [K00699; EC 2.4.1.17]
- 125283434: UDP-glucuronosyltransferase 2C1-like isoform X1 [K00699; EC 2.4.1.17]
- 125280979: UDP-glucuronosyltransferase 2B31-like [K00699; EC 2.4.1.17]
- 125283091: UDP-glucuronosyltransferase 2B31-like [K00699; EC 2.4.1.17]
- 125283092: UDP-glucuronosyltransferase 2B31-like [K00699; EC 2.4.1.17]
- 125283435: UDP-glucuronosyltransferase 2B31-like [K00699; EC 2.4.1.17]
- 125283436: UDP-glucuronosyltransferase 2B31-like [K00699; EC 2.4.1.17]
- 125281344: UDP-glucuronosyltransferase 1A9-like [K00699; EC 2.4.1.17]
- 130542426: UDP-glucuronosyltransferase 1A10-like [K00699; EC 2.4.1.17]
- 130542430: UDP-glucuronosyltransferase 1A9-like [K00699; EC 2.4.1.17]
- 125283093: UDP-glucuronosyltransferase 2B31 [K00699; EC 2.4.1.17]
- 130543210: UDP-glucuronosyltransferase 2A3-like [K00699; EC 2.4.1.17]
- SLC27A5 (113248017): long-chain fatty acid transport protein 5 [K08748; EC 6.2.1.7]
- 113260385: acyl-coenzyme A amino acid N-acyltransferase 2-like [K00659; EC 2.3.1.65, 3.1.2.27, 3.1.2.2]
- 113260386: LOW QUALITY PROTEIN: bile acid-CoA:amino acid N-acyltransferase [K00659; EC 2.3.1.65, 3.1.2.27, 3.1.2.2]
- AQP9 (113269677): aquaporin-9 [K09877]
- AQP8 (113267597): aquaporin-8 [K09869]
- ABCG5 (113246331): ATP-binding cassette sub-family G member 5 isoform X1 [K05683]
- ABCG8 (113246320): ATP-binding cassette sub-family G member 8 isoform X2 [K05684]
- ABCB11 (113248327): bile salt export pump isoform X1 [K05664]
- ABCC2 (113251819): ATP-binding cassette sub-family C member 2 [K05666]
- ABCG2 (113263158): broad substrate specificity ATP-binding cassette transporter ABCG2 isoform X2 [K05681]
- CA2 (113252986): carbonic anhydrase 2 [K18245; EC 4.2.1.1]
- SLC4A2 (113241479): LOW QUALITY PROTEIN: anion exchange protein 2 [K13855]
- ABCB1 (113259495): ATP-dependent translocase ABCB1 isoform X1 [K05658; EC 7.6.2.2]
- ABCB4 (113259445): phosphatidylcholine translocator ABCB4 isoform X1 [K05659; EC 7.6.2.2]
- SLC9A1 (113268442): sodium/hydrogen exchanger 1 [K05742]
- SLC4A5 (113243796): electrogenic sodium bicarbonate cotransporter 4 isoform X1 [K13857]
- ABCC3 (113265630): LOW QUALITY PROTEIN: ATP-binding cassette sub-family C member 3 [K05667]
- ABCC4 (113251471): ATP-binding cassette sub-family C member 4 isoform X1 [K05673]
- SLC51A (113242696): organic solute transporter subunit alpha [K14360]
- SLC51B (113240864): organic solute transporter subunit beta [K14361]
- KCNN2 (113261595): small conductance calcium-activated potassium channel protein 2 isoform X1 [K04943]
- 113246653: sodium/potassium-transporting ATPase subunit alpha-4 [K01539; EC 7.2.2.13]
- 113246737: sodium/potassium-transporting ATPase subunit alpha-2 [K01539; EC 7.2.2.13]
- ATP1A3 (113243247): sodium/potassium-transporting ATPase subunit alpha-3 [K01539; EC 7.2.2.13]
- ATP1A1 (113244381): sodium/potassium-transporting ATPase subunit alpha-1 isoform X3 [K01539; EC 7.2.2.13]
- ATP1B3 (113254012): sodium/potassium-transporting ATPase subunit beta-3 isoform X2 [K01540]
- ATP1B1 (113262865): sodium/potassium-transporting ATPase subunit beta-1 [K01540]
- ATP1B2 (113271155): sodium/potassium-transporting ATPase subunit beta-2 [K01540]
- ATP1B4 (113270910): protein ATP1B4 isoform X1 [K01540]
- FXYD2 (113260011): sodium/potassium-transporting ATPase subunit gamma isoform X1 [K01538]
- SCT (113248778): secretin [K05263]
- SCTR (113263453): secretin receptor [K04588]
- GNAS (113258768): LOW QUALITY PROTEIN: guanine nucleotide-binding protein G(s) subunit alpha isoforms XLas [K04632]
- 113258223: neuroendocrine secretory protein 55 [K04632]
- ADCY1 (113257705): adenylate cyclase type 1 [K08041; EC 4.6.1.1]
- ADCY2 (113260807): adenylate cyclase type 2 [K08042; EC 4.6.1.1]
- ADCY3 (113270586): adenylate cyclase type 3 [K08043; EC 4.6.1.1]
- ADCY4 (113246056): adenylate cyclase type 4 isoform X1 [K08044; EC 4.6.1.1]
- ADCY5 (113252326): adenylate cyclase type 5 [K08045; EC 4.6.1.1]
- ADCY6 (113257671): adenylate cyclase type 6 isoform X1 [K08046; EC 4.6.1.1]
- ADCY7 (113252223): adenylate cyclase type 7 isoform X1 [K08047; EC 4.6.1.1]
- ADCY8 (113252717): adenylate cyclase type 8 [K08048; EC 4.6.1.1]
- ADCY9 (113270857): adenylate cyclase type 9 [K08049; EC 4.6.1.1]
- PRKACB (113254486): cAMP-dependent protein kinase catalytic subunit beta isoform X1 [K04345; EC 2.7.11.11]
- PRKACA (113247197): cAMP-dependent protein kinase catalytic subunit alpha [K04345; EC 2.7.11.11]
- CFTR (113263308): cystic fibrosis transmembrane conductance regulator [K05031; EC 5.6.1.6]
- SLC4A4 (113263295): electrogenic sodium bicarbonate cotransporter 1 isoform X4 [K13575]
- AQP4 (113253308): aquaporin-4 [K09866]
- AQP1 (113262413): aquaporin-1 [K09864]
- SLC10A2 (113251520): ileal sodium/bile acid cotransporter [K14342]
- SLC5A1 (113245072): sodium/glucose cotransporter 1 [K14158]
- SLC9A3 (113260774): sodium/hydrogen exchanger 3 isoform X2 [K12040]
- SLC2A1 (113254800): solute carrier family 2, facilitated glucose transporter member 1 [K07299]

[Compounds on the reference map, across all species]
H2O; CO2; Acetyl-CoA; 2-Oxoglutarate; D-Glucose; Glutathione; H+; Choline; Cholesterol; Potassium cation; HCO3-; Spermidine; L-Carnitine; Urate; Bilirubin; Folate; 3',5'-Cyclic AMP; Prostaglandin E2; Prostaglandin F2alpha; Cholic acid; Cl-; Cortisol; Spermine; Serotonin; Salicylate; Phospholipid; 3',5'-Cyclic GMP; Sodium cation; Carbonic acid; Aspirin; Ouabain; Etoposide; Thyroxine; Pravastatin; Glycocholate; Methotrexate; Acetylcholine; Leukotriene B4; Leukotriene C4; 6-Mercaptopurine; Triiodothyronine; Chenodeoxycholate; Cholesterol ester; Estrone 3-sulfate; 1-Methylnicotinamide; beta-D-Glucuronoside; Taurolithocholate sulfate; Dopamine; Lithocholic acid; Deoxycholic acid; Dehydroepiandrosterone sulfate; Taurocholate; Microcystin LR; Taurochenodeoxycholate; Glycochenodeoxycholate; Estradiol-17beta 3-glucuronide; Penicillin G; Thromboxane B2; Quinine; Tetracycline; Rifampicin; Acetaminophen; Aciclovir; Cefazolin; Ceftizoxime; Digoxin; Fexofenadine; Fluvastatin; Indinavir; Lamivudine; Metformin; Valacyclovir; Valproic acid; Vinblastine; Zalcitabine; Zidovudine; Ritonavir; Paclitaxel; Tetraethylammonium; 5-FU; Levofloxacin; Cerivastatin; Estradiol-17beta 3-sulfate; Phalloidin; Ochratoxin A; Topotecan; Docetaxel anhydrous; Glucuronosyletoposide; Adefovir; 1-Methyl-4-phenylpyridinium; Sulfobromophthalein; BQ 123; Cephaloridine; Saquinavir mesylate; Cholecystokinin-8; Morphine-6-glucuronide; Morphine-3-glucuronide

[Related pathways]
- Primary bile acid biosynthesis; Endocytosis; Tight junction; Fat digestion and absorption
